RNA processing > pre-mRNA splicing > U2-type-intron-specific major spliceosome
Arabidopsis thaliana, MapMan bin assignment (PLAZA 5.0)

Identifier: 16.2.1
Parent bin: RNA processing > pre-mRNA splicing
Child terms with annotated genes: RNA processing > pre-mRNA splicing > U2-type-intron-specific major spliceosome > U1 small nuclear ribonucleoprotein particle (snRNP) (14); RNA processing > pre-mRNA splicing > U2-type-intron-specific major spliceosome > U2 small nuclear ribonucleoprotein particle (snRNP) (28); RNA processing > pre-mRNA splicing > U2-type-intron-specific major spliceosome > U4/U6 small nuclear ribonucleoprotein particle (snRNP) (9); RNA processing > pre-mRNA splicing > U2-type-intron-specific major spliceosome > U5 small nuclear ribonucleoprotein particle (snRNP) (7); RNA processing > pre-mRNA splicing > U2-type-intron-specific major spliceosome > U4/U6 U5 small nuclear ribonucleoprotein particle (snRNP) (7)

RNA processing > pre-mRNA splicing > U2-type-intron-specific major spliceosome > U1 small nuclear ribonucleoprotein particle (snRNP) (14):
- U1A (spliceosomal protein U1A)
- PRP39 (Tetratricopeptide repeat (TPR)-like superfamily protein)
- PRP39-2 (Tetratricopeptide repeat (TPR)-like superfamily protein)
- RH20 (DEA(D/H)-box RNA helicase family protein)
- PRP40C (pre-mRNA-processing protein 40C)
- PRP40A (pre-mRNA-processing protein 40A)
- U1-70K (U1 small nuclear ribonucleoprotein-70K)
- AT5G17440 (LUC7 related protein)
- AT5G51410 (LUC7 N terminus domain-containing protein)
- AT1G60200 (splicing factor PWI domain-containing protein / RNA recognition motif (RRM)-containing protein)
- UNE6 (LUC7 related protein)
- PRP40B (pre-mRNA-processing protein 40B)
- AT5G63120 (P-loop containing nucleoside triphosphate hydrolases superfamily protein)
- AT4G03120 (C2H2 and C2HC zinc fingers superfamily protein)

RNA processing > pre-mRNA splicing > U2-type-intron-specific major spliceosome > U2 small nuclear ribonucleoprotein particle (snRNP) (28):
AT1G06960 AT1G07170 AT1G14640 AT1G14650 AT1G60900 AT2G02570 AT2G14870 AT2G30000 AT2G32600 AT3G23325 AT4G14342 AT4G21660 AT5G10800 AT5G12190 AT5G22080 AT5G51300 AT5G64270 ATO ATU2AF35A ATU2AF65A DRT111 emb2444 RRC1 SAP130a SAP130b
U2A' U2AF35B U2B''

RNA processing > pre-mRNA splicing > U2-type-intron-specific major spliceosome > U4/U6 small nuclear ribonucleoprotein particle (snRNP) (9):
AT1G28060, LIS, AT4G12600, AT2G05720, AT5G08180, AT5G20160, AT4G22380, AT3G55930, emb1220

RNA processing > pre-mRNA splicing > U2-type-intron-specific major spliceosome > U5 small nuclear ribonucleoprotein particle (snRNP) (7):
- EMB2770 (pre-mRNA splicing factor-like protein)
- AT5G25230 (Ribosomal protein S5/Elongation factor G/III/V family protein)
- SUS2
- AT4G38780 (pre-mRNA-processing-splicing factor-like protein)
- YLS8 (mRNA splicing factor, thioredoxin-like U5 snRNP)
- AT2G43770 (Transducin/WD40 repeat-like superfamily protein)
- MEE5 (Ribosomal protein S5/Elongation factor G/III/V family protein)

RNA processing > pre-mRNA splicing > U2-type-intron-specific major spliceosome > U4/U6 U5 small nuclear ribonucleoprotein particle (snRNP) (7):
AT1G28060 AT4G22410 AT4G22350 AT3G05760 AT4G22285 AT3G55930 AT5G57370
